EMBL GEMs Bartonella schoenbuchensis R1: Arginine and proline metabolism
Organism: Bartonella schoenbuchensis R1
13 reactions and 9 genes.
The model file names no subsystems; reactions are grouped by the subsystem or pathway that their identifiers have in BiGG, VMH, KEGG or MetaCyc, so a group may be only a fragment of its pathway.

1. 4-aminobutyrate transaminase (ABTA), EC 2.6.1.19
   4-Aminobutanoate + 2-Oxoglutarate => L-Glutamate + Succinic semialdehyde  (cytosol)

2. N-acetylglutamate synthase (ACGS), EC 2.3.1.1
   Acetyl-CoA + L-Glutamate => N-Acetyl-L-glutamate + CoA + H+  (cytosol)
   Genes: WP_078689480.1

3. Acetylglutamate kinase (ACGK), EC 2.7.2.8
   N-Acetyl-L-glutamate + ATP => N-Acetyl-L-glutamyl 5-phosphate + ADP  (cytosol)
   Genes: WP_078689313.1

4. N-acetyl-g-glutamyl-phosphate reductase (AGPR), EC 1.2.1.38
   N-Acetyl-L-glutamate 5-semialdehyde + NADP+ + Phosphate <=> N-Acetyl-L-glutamyl 5-phosphate + H+ + NADPH  (cytosol)
   Genes: WP_078689685.1

5. Glutamate 5-kinase (GLU5K), EC 2.7.2.11
   ATP + L-Glutamate => ADP + L-Glutamate 5-phosphate  (cytosol)
   Genes: WP_078689455.1

6. Glutamate-5-semialdehyde dehydrogenase (G5SD), EC 1.2.1.41
   L-Glutamate 5-phosphate + H+ + NADPH => L-Glutamate 5-semialdehyde + NADP+ + Phosphate  (cytosol)
   Genes: WP_078689456.1

7. L-glutamate 5-semialdehyde dehydratase (spontaneous) (G5SADs)
   L-Glutamate 5-semialdehyde => 1-Pyrroline-5-carboxylate + H+ + H2O  (cytosol)
   Genes: none (spontaneous)

8. Pyrroline-5-carboxylate reductase (P5CR), EC 1.5.1.2
   1-Pyrroline-5-carboxylate + 2 H+ + NADPH => NADP+ + L-Proline  (cytosol)

9. Succinate-semialdehyde dehydrogenase (NADP) (SSALy), EC 1.2.1.79
   H2O + NADP+ + Succinic semialdehyde => 2 H+ + NADPH + Succinate  (cytosol)
   Genes: WP_078689437.1

10. Acetylornithine deacetylase (ACODA), EC 3.5.1.16
   N2-Acetyl-L-ornithine + H2O => Acetate + Ornithine  (cytosol)

11. Aminopeptidase (pro-gly) (AMPTASEPG)
   H2O + L-Prolinylglycine => Glycine + L-Proline  (cytosol)
   Genes: WP_078689542.1 or WP_078690280.1

12. Carbamoyl-phosphate synthase (glutamine-hydrolysing) (CBPS), EC 6.3.5.5
   2 ATP + L-Glutamine + H2O + Bicarbonate => 2 ADP + Carbamoyl phosphate + L-Glutamate + 2 H+ + Phosphate  (cytosol)
   Genes: WP_078689970.1

13. N-acetylornithine deacetylase (NACODA)
   N-Acetyl-L-glutamate 5-semialdehyde + H2O => Acetate + L-Glutamate 5-semialdehyde  (cytosol)

Genes: WP_078689313.1, WP_078689480.1, WP_078689685.1, WP_078689542.1, WP_078690280.1, WP_078689970.1, WP_078689456.1, WP_078689455.1, WP_078689437.1